A KEGG organism pathway
Organism: Algihabitans albus (Prokaryotes > Bacteria > Alphaproteobacteria > Algihabitans)
Genes are placed on KEGG's reference pathway by orthology. The organism may not use every step.
Only part of this genome's gene assignments is listed here.

Reaction sequence 1
1) 3-Phospho-D-glycerate => 3-Phosphonooxypyruvate. 3-Phospho-D-glycerate + NAD+ <=> 3-Phosphonooxypyruvate + NADH + H+ (R01513, EC 1.1.1.95). Catalysed by D-3-phosphoglycerate dehydrogenase / 2-oxoglutarate reductase: ABWI00_10680, ABWI00_10815, serA (ABWI00_11030), ABWI00_20250.
2) 3-Phosphonooxypyruvate => O-Phospho-L-serine. O-Phospho-L-serine + 2-Oxoglutarate <=> 3-Phosphonooxypyruvate + L-Glutamate (R04173, EC 2.6.1.52). Catalysed by phosphoserine aminotransferase: ABWI00_11035.
3) O-Phospho-L-serine => L-Serine. O-Phospho-L-serine + H2O <=> L-Serine + Orthophosphate (R00582, EC 3.1.3.3). Catalysed by phosphoserine phosphatase: serB (ABWI00_13520); phosphoserine phosphatase: ABWI00_17210.

Reaction sequence 2 (genes listed for only part of it)
1) Glycine => L-Serine. 5,10-Methylenetetrahydrofolate + Glycine + H2O <=> Tetrahydrofolate + L-Serine (R00945, EC 2.1.2.1). Catalysed by glycine hydroxymethyltransferase: glyA (ABWI00_05065).
2) L-Serine => Hydroxypyruvate. L-Serine + Glyoxylate <=> Hydroxypyruvate + Glycine (R00588, EC 2.6.1.45). Catalysed by alanine-glyoxylate transaminase / serine-glyoxylate transaminase / serine-pyruvate transaminase: ABWI00_08700, ABWI00_08950.
3) Hydroxypyruvate => D-Glycerate. Reaction R01388.
4) D-Glycerate => 2-Phospho-D-glycerate. D-Glycerate + ATP <=> 2-Phospho-D-glycerate + ADP (R08572, EC 2.7.1.165). Catalysed by glycerate 2-kinase: ABWI00_08755.
5) 2-Phospho-D-glycerate <=> Phosphoenolpyruvate. 2-Phospho-D-glycerate <=> Phosphoenolpyruvate + H2O (R00658, EC 4.2.1.11). Catalysed by enolase 1/2/3: eno (ABWI00_04835).
6) Phosphoenolpyruvate => Oxaloacetate. Reaction R00345.
7) Oxaloacetate => (S)-Malate. (S)-Malate + NAD+ <=> Oxaloacetate + NADH + H+ (R00342, EC 1.1.1.37). Catalysed by malate dehydrogenase: mdh (ABWI00_15025).
8) (S)-Malate => L-Malyl-CoA. Reaction R01256.
9) L-Malyl-CoA => Glyoxylate. L-Malyl-CoA <=> Acetyl-CoA + Glyoxylate (R00473, EC 4.1.3.24). Catalysed by malyl-CoA/(S)-citramalyl-CoA lyase: ABWI00_18075.
10) Glyoxylate => Glycine. Reaction R00588 (ABWI00_08700, ABWI00_08950), as in step 2 of reaction sequence 2.

Further reactions
* Acetyl phosphate <=> Acetyl-CoA. Acetyl-CoA + Orthophosphate <=> CoA + Acetyl phosphate (R00230, EC 2.3.1.8). Catalysed by phosphate acetyltransferase: pta (ABWI00_10920).
* Acetate <=> Acetyl-CoA. ATP + Acetate + CoA <=> AMP + Diphosphate + Acetyl-CoA (R00235, EC 6.2.1.1). Catalysed by acetyl-CoA synthetase: ABWI00_00580, ABWI00_00940, acs (ABWI00_16315).
* (2R)-3-Sulfolactate => 3-Sulfopyruvate. (2R)-3-Sulfolactate + NAD+ <=> 3-Sulfopyruvate + NADH + H+ (R07136, EC 1.1.1.37). Catalysed by malate dehydrogenase: mdh.
* Glycerone phosphate <=> D-Fructose 1,6-bisphosphate. D-Fructose 1,6-bisphosphate <=> Glycerone phosphate + D-Glyceraldehyde 3-phosphate (R01068, EC 4.1.2.13). Catalysed by fructose-bisphosphate aldolase, class I: ABWI00_11215.
* D-Fructose 1,6-bisphosphate => D-Fructose 6-phosphate. D-Fructose 1,6-bisphosphate + H2O <=> D-Fructose 6-phosphate + Orthophosphate (R00762, EC 3.1.3.11). Catalysed by fructose-1,6-bisphosphatase II: glpX (ABWI00_04190).
* D-Fructose 6-phosphate => D-Fructose 1,6-bisphosphate. ATP + D-Fructose 6-phosphate <=> ADP + D-Fructose 1,6-bisphosphate (R00756, EC 2.7.1.11). Catalysed by ATP-dependent phosphofructokinase / diphosphate-dependent phosphofructokinase: ABWI00_12400.
* Methanol => Formaldehyde. Methanol + 2 Ferricytochrome cL <=> Formaldehyde + 2 Ferrocytochrome cL + 2 H+ (R01146, EC 1.1.2.7). Catalysed by methanol dehydrogenase (cytochrome c) subunit 1: ABWI00_00480; methanol dehydrogenase (cytochrome c) subunit 2: ABWI00_00495.
* L-Serine => 5,10-Methylenetetrahydromethanopterin. L-Serine + 5,6,7,8-Tetrahydromethanopterin <=> 5,10-Methylenetetrahydromethanopterin + Glycine + H2O (R09099, EC 2.1.2.1). Catalysed by glycine hydroxymethyltransferase: glyA.
* 2-Phospho-D-glycerate <=> 3-Phospho-D-glycerate (R01518, EC 5.4.2.11). Catalysed by 2,3-bisphosphoglycerate-dependent phosphoglycerate mutase: gpmA (ABWI00_13650).
* Formate => CO2. Formate + NAD+ <=> H+ + CO2 + NADH (R00519, EC 1.17.1.9). Catalysed by formate dehydrogenase major subunit: ABWI00_01100, fdhF (ABWI00_01150); formate dehydrogenase iron-sulfur subunit: fdh3B (ABWI00_01105); formate dehydrogenase beta subunit: ABWI00_01155.
* Pyruvate => Phosphoenolpyruvate. ATP + Pyruvate + H2O <=> AMP + Phosphoenolpyruvate + Orthophosphate (R00199, EC 2.7.9.2). Catalysed by pyruvate, water dikinase: ppsA (ABWI00_05295).
* Coenzyme F420 => Reduced coenzyme F420. Coenzyme F420 + Hydrogen <=> Reduced coenzyme F420 (R03025, EC 1.12.98.1). Catalysed by coenzyme F420 hydrogenase subunit beta: ABWI00_00090, ABWI00_20815.
* S-(Hydroxymethyl)glutathione => S-Formylglutathione. S-(Hydroxymethyl)glutathione + NAD+ <=> S-Formylglutathione + NADH + H+ (R06983, EC 1.1.1.284). Catalysed by S-(hydroxymethyl)glutathione dehydrogenase / alcohol dehydrogenase: ABWI00_08885.
* S-Formylglutathione => Formate. S-Formylglutathione + H2O <=> Formate + Glutathione (R00527, EC 3.1.2.12). Catalysed by S-formylglutathione hydrolase: fghA (ABWI00_08880).
* Methylamine => N-Methyl-L-glutamate. Methylamine + L-Glutamate <=> Ammonia + N-Methyl-L-glutamate (R01586, EC 2.1.1.21). Catalysed by methylamine---glutamate N-methyltransferase subunit A: ABWI00_21110; methylamine---glutamate N-methyltransferase subunit B: ABWI00_21105; methylamine---glutamate N-methyltransferase subunit C: ABWI00_21100.
* N-Methyl-L-glutamate => Formaldehyde. N-Methyl-L-glutamate + Acceptor + H2O <=> L-Glutamate + Formaldehyde + Reduced acceptor (R00609, EC 1.5.99.5). Catalysed by methylglutamate dehydrogenase subunit A: ABWI00_00150; methylglutamate dehydrogenase subunit B: ABWI00_00155; methylglutamate dehydrogenase subunit C: ABWI00_00160; methylglutamate dehydrogenase subunit D: ABWI00_00165.

Other genes on the map
* ABWI00_00515: vWA domain-containing protein [K16257]

Name of this pathway: Methane metabolism - Algihabitans albus
KEGG pathway aalu00680
Class: Metabolism > Energy metabolism

Modules complete in this genome
* Serine biosynthesis, glycerate-3P => serine (M00020)
